Pathway: Base excision repair - Caenibius sp. WL
KEGG pathway caen03410
Organism: Caenibius sp. WL (Prokaryotes > Bacteria > Alphaproteobacteria > Caenibius)
Genes are placed on KEGG's reference pathway by orthology. The organism may not use every step.
Only part of this genome's gene assignments is listed here.
Class: Genetic Information Processing > Replication and repair

Genes
- xth (K5X80_02360): exodeoxyribonuclease III [K01142; EC 3.1.11.2]
- K5X80_03385: DNA-3-methyladenine glycosylase I [K01246; EC 3.2.2.20]
- K5X80_15205: DNA-3-methyladenine glycosylase 2 family protein [K01247; EC 3.2.2.21]
- ligA (K5X80_09300): NAD-dependent DNA ligase LigA [K01972; EC 6.5.1.2]
- polA (K5X80_06160): DNA polymerase I [K02335; EC 2.7.7.7]
- mutY (K5X80_07900): A/G-specific adenine glycosylase [K03575; EC 3.2.2.31]
- K5X80_03080: uracil-DNA glycosylase [K03648; EC 3.2.2.27]
- recJ (K5X80_10950): single-stranded-DNA-specific exonuclease RecJ [K07462; EC 3.1.-.-]
- mutM (K5X80_16730): bifunctional DNA-formamidopyrimidine glycosylase/DNA-(apurinic or apyrimidinic site) lyase [K10563; EC 3.2.2.23, 4.2.99.18]
- nth (K5X80_00025): endonuclease III [K10773; EC 3.2.2.-, 4.2.99.18]
- K5X80_13150: UdgX family uracil-DNA binding protein [K21929; EC 3.2.2.27]
